Respiration in Lachnospiraceae nov ERR1203950
Subsystem of AGORA2 Lachnospiraceae nov ERR1203950, a genome-scale metabolic model of Lachnospiraceae nov ERR1203950, version 2.01. It holds 3 reactions and 18 genes.
Reactions are grouped by the subsystem they have in other AGORA2 strains.

1. ATP synthase (four protons for one ATP), EC 3.6.3.14
   ADP [cytoplasm] + 4 H+ [extracellular] + phosphate [cytoplasm] => ATP [cytoplasm] + H2O [cytoplasm] + 3 H+ [cytoplasm]
   Genes: (ERR1203950.contigs.RAST.CDS.1555 or ERR1203950.contigs.RAST.CDS.1264) and (ERR1203950.contigs.RAST.CDS.1265 or ERR1203950.contigs.RAST.CDS.1556) and unknown genes and ERR1203950.contigs.RAST.CDS.1260 and (ERR1203950.contigs.RAST.CDS.1558 or ERR1203950.contigs.RAST.CDS.1267) and unknown gene and (ERR1203950.contigs.RAST.CDS.1268 or ERR1203950.contigs.RAST.CDS.1559) and (ERR1203950.contigs.RAST.CDS.1266 or ERR1203950.contigs.RAST.CDS.1557)

2. cytochrome oxidase bd (ubiquinol-8: 2 protons), EC 1.10.3.14
   2 H+ [cytoplasm] + 0.5 O2 [cytoplasm] + Ubiquinol-8 [cytoplasm] => H2O [cytoplasm] + 2 H+ [extracellular] + Ubiquinone-8 [cytoplasm]
   Genes: (ERR1203950.contigs.RAST.CDS.1798 or ERR1203950.contigs.RAST.CDS.1284 or ERR1203950.contigs.RAST.CDS.2595) and unknown gene and (ERR1203950.contigs.RAST.CDS.1283 or ERR1203950.contigs.RAST.CDS.2596 or ERR1203950.contigs.RAST.CDS.1797) and unknown genes

3. Nitrate reductase (Ubiquinol-8), EC 1.7.99.4
   2 H+ [cytoplasm] + Nitrate [cytoplasm] + Ubiquinol-8 [cytoplasm] => H2O [cytoplasm] + 2 H+ [extracellular] + Nitrite [cytoplasm] + Ubiquinone-8 [cytoplasm]
   Genes: unknown genes and ERR1203950.contigs.RAST.CDS.372

Genes: ERR1203950.contigs.RAST.CDS.1555, ERR1203950.contigs.RAST.CDS.1264, ERR1203950.contigs.RAST.CDS.1265, ERR1203950.contigs.RAST.CDS.1556, ERR1203950.contigs.RAST.CDS.1260, ERR1203950.contigs.RAST.CDS.1558, ERR1203950.contigs.RAST.CDS.1267, ERR1203950.contigs.RAST.CDS.1268, ERR1203950.contigs.RAST.CDS.1559, ERR1203950.contigs.RAST.CDS.1266, ERR1203950.contigs.RAST.CDS.1557, ERR1203950.contigs.RAST.CDS.1798, ERR1203950.contigs.RAST.CDS.1284, ERR1203950.contigs.RAST.CDS.2595, ERR1203950.contigs.RAST.CDS.1283, ERR1203950.contigs.RAST.CDS.2596, ERR1203950.contigs.RAST.CDS.1797, ERR1203950.contigs.RAST.CDS.372